Organism: Novosphingobium lindaniclasticum LE124. Proteins placed by automatic annotation (unreviewed entries).

Sub-pathway: iminoaspartate from L-aspartate (oxidase route)
Step 1 of 1: L-aspartate oxidase (EC 1.4.3.16). Genes: L284_07910 (T0J6A4)
  L-aspartate + O2 = iminosuccinate + H2O2 [RHEA:25876]

Sub-pathway: nicotinate D-ribonucleotide from nicotinate
Step 1 of 1: nicotinate phosphoribosyltransferase (EC 6.3.4.21). Genes: pncB (L284_01455, T0I560)
  5-phospho-alpha-D-ribose 1-diphosphate + nicotinate + ATP + H2O = nicotinate beta-D-ribonucleotide + ADP + phosphate + diphosphate [RHEA:36163]

Sub-pathway: quinolinate from iminoaspartate
Step 1 of 1: quinolinate synthase (EC 2.5.1.72). Genes: nadA (L284_01055, T0JCB4)
  iminosuccinate + dihydroxyacetone phosphate = quinolinate + phosphate + 2 H2O + H(+) [RHEA:25888]

Sub-pathway: nicotinate D-ribonucleotide from quinolinate
Step 1 of 1: nicotinate-nucleotide diphosphorylase (carboxylating) (EC 2.4.2.19). Genes: L284_21130 (T0I9Z5), L284_09920 (T0J2G8)
  nicotinate beta-D-ribonucleotide + CO2 + diphosphate = quinolinate + 5-phospho-alpha-D-ribose 1-diphosphate + 2 H(+) [RHEA:12733]

Sub-pathway: deamido-NAD(+) from nicotinate D-ribonucleotide
Step 1 of 1: nicotinate-nucleotide adenylyltransferase (EC 2.7.7.18). Genes: nadD (L284_15115, T0HHS0)
  nicotinate beta-D-ribonucleotide + ATP + H(+) = deamido-NAD(+) + diphosphate [RHEA:22860]

Sub-pathway: NAD(+) from deamido-NAD(+) (L-Gln route)
Step 1 of 1: NAD(+) synthase (glutamine-hydrolyzing) (EC 6.3.5.1). Genes: nadE (L284_01795, T0I4X0)
  deamido-NAD(+) + L-glutamine + ATP + H2O = L-glutamate + AMP + diphosphate + NAD(+) + H(+) [RHEA:24384]

Pathway: NAD(+) biosynthesis (cofactor biosynthesis) in Novosphingobium lindaniclasticum LE124.
